Organism: Pteruthius melanotis. Proteins placed by automatic annotation (unreviewed entries).

Member: phosphatidylinositol-4,5-bisphosphate 3-kinase (EC 2.7.1.153); non-specific serine/threonine protein kinase (EC 2.7.11.1); phosphatidylinositol 3-kinase (EC 2.7.1.137); phosphatidylinositol-4-phosphate 3-kinase (EC 2.7.1.154). Genes: Pik3cg (PTEMEL_R01824, A0A852MLH8)
  a 1,2-diacyl-sn-glycero-3-phospho-(1D-myo-inositol-4,5-bisphosphate) + ATP = a 1,2-diacyl-sn-glycero-3-phospho-(1D-myo-inositol-3,4,5-trisphosphate) + ADP + H(+) [RHEA:21292]
  L-seryl-[protein] + ATP = O-phospho-L-seryl-[protein] + ADP + H(+) [RHEA:17989]
  a 1,2-diacyl-sn-glycero-3-phospho-(1D-myo-inositol) + ATP = a 1,2-diacyl-sn-glycero-3-phospho-(1D-myo-inositol-3-phosphate) + ADP + H(+) [RHEA:12709]
  a 1,2-diacyl-sn-glycero-3-phospho-(1D-myo-inositol 4-phosphate) + ATP = a 1,2-diacyl-sn-glycero-3-phospho-(1D-myo-inositol-3,4-bisphosphate) + ADP + H(+) [RHEA:18373]
Member: phosphatidylinositol-4,5-bisphosphate 3-kinase (EC 2.7.1.153); phosphatidylinositol 3-kinase (EC 2.7.1.137). Genes: Pik3cd (PTEMEL_R00832, A0A852N7A8)
  a 1,2-diacyl-sn-glycero-3-phospho-(1D-myo-inositol-4,5-bisphosphate) + ATP = a 1,2-diacyl-sn-glycero-3-phospho-(1D-myo-inositol-3,4,5-trisphosphate) + ADP + H(+) [RHEA:21292]
  1-octadecanoyl-2-(5Z,8Z,11Z,14Z)-eicosatetraenoyl-sn-glycero-3-phospho-1D-myo-inositol 4,5-bisphosphate + ATP = 1-octadecanoyl-2-(5Z,8Z,11Z,14Z-eicosatetraenoyl)-sn-glycero-3-phospho-(1D-myo-inositol 3,4,5-triphosphate) + ADP + H(+) [RHEA:43396]
  a 1,2-diacyl-sn-glycero-3-phospho-(1D-myo-inositol) + ATP = a 1,2-diacyl-sn-glycero-3-phospho-(1D-myo-inositol-3-phosphate) + ADP + H(+) [RHEA:12709]

Pathway: phosphatidylinositol phosphate biosynthesis (phospholipid metabolism) in Pteruthius melanotis.
